# Sulfur metabolism - Rhizobium lusitanum
KEGG pathway rls00920
Organism: Rhizobium lusitanum (Prokaryotes > Bacteria > Alphaproteobacteria > Rhizobium)
Projected from a reference pathway through KEGG orthologs, so not all of it need apply to this organism.
Class: Metabolism > Energy metabolism

[Cysteine biosynthesis, serine => cysteine (module M00021, complete in this genome)]
(1) L-Serine => O-Acetyl-L-serine. L-Serine + Acetyl-CoA <=> O-Acetyl-L-serine + CoA (R00586, EC 2.3.1.30). Catalysed by serine O-acetyltransferase: cysE (HB780_13285), cysE (HB780_15215), cysE (HB780_22050).
(2) O-Acetyl-L-serine + Hydrogen sulfide => L-Cysteine. O-Acetyl-L-serine + Hydrogen sulfide <=> L-Cysteine + Acetate (R00897, EC 2.5.1.47). Catalysed by cysteine synthase: HB780_07415, HB780_14785, cysK (HB780_27750).

[Further reactions]
* Sulfate <=> Adenylyl sulfate. ATP + Sulfate <=> Diphosphate + Adenylyl sulfate (R00529, EC 2.7.7.4). Catalysed by sulfate adenylyltransferase subunit 1: cysN (HB780_30635); sulfate adenylyltransferase subunit 2: cysD (HB780_30640).
* 3'-Phosphoadenylyl sulfate => Sulfite. Thioredoxin + 3'-Phosphoadenylyl sulfate <=> Thioredoxin disulfide + Sulfite + Adenosine 3',5'-bisphosphate (R02021, EC 1.8.4.8). Catalysed by phosphoadenosine phosphosulfate reductase: HB780_30645.
* Sulfite <=> Hydrogen sulfide. Hydrogen sulfide + 3 NADP+ + 3 H2O <=> Sulfite + 3 NADPH + 3 H+ (R00858, EC 1.8.1.2). Catalysed by sulfite reductase (NADPH) hemoprotein beta-component: HB780_15500.
* 3-(Methylthio)propanoyl-CoA => 3-(Methylthio)acryloyl-CoA. 3-(Methylthio)propanoyl-CoA + Acceptor <=> 3-(Methylthio)acryloyl-CoA + Reduced acceptor (R11130, EC 1.3.99.41). Catalysed by 3-(methylsulfanyl)propanoyl-CoA dehydrogenase: HB780_28750, HB780_30130.
* S,S-Dimethyl-beta-propiothetin <=> Dimethyl sulfide + Acrylic acid (R02574, EC 4.4.1.3). Catalysed by dimethylpropiothetin dethiomethylase: HB780_17275.
* 3'-Phosphoadenylyl sulfate => Adenylyl sulfate. 3'-Phosphoadenylyl sulfate + H2O <=> Adenylyl sulfate + Orthophosphate (R00508, EC 3.1.3.7). Catalysed by 3'(2'), 5'-bisphosphate nucleotidase: cysQ (HB780_20330).
* O-Succinyl-L-homoserine + Hydrogen sulfide => Succinate + L-Homocysteine. O-Succinyl-L-homoserine + Hydrogen sulfide <=> L-Homocysteine + Succinate (R01288, EC 2.5.1.-). Catalysed by O-succinylhomoserine sulfhydrylase: HB780_28610.
* Thiosulfate => Sulfite. Thiosulfate + Cyanide ion <=> Sulfite + Thiocyanate (R01931, EC 2.8.1.1). Catalysed by thiosulfate/3-mercaptopyruvate sulfurtransferase: sseA (HB780_14775).
* L-Methionine => S-Methyl-L-methionine. S-Adenosyl-L-methionine + L-Methionine <=> S-Adenosyl-L-homocysteine + S-Methyl-L-methionine (R00649, EC 2.1.1.12). Catalysed by methionine S-methyltransferase: HB780_03030.
* L-Homoserine => O-Succinyl-L-homoserine. Succinyl-CoA + L-Homoserine <=> CoA + O-Succinyl-L-homoserine (R01777, EC 2.3.1.46). Catalysed by homoserine O-succinyltransferase/O-acetyltransferase: HB780_24965.
* Alkanesulfonate => Sulfite. Alkanesulfonate + Reduced FMN + Oxygen <=> Aldehyde + FMN + Sulfite + H2O (R07210, EC 1.14.14.5). Catalysed by FMN reductase: msuE (HB780_08085); alkanesulfonate monooxygenase: HB780_11400, HB780_11485, HB780_11595, HB780_12945, ssuD (HB780_16980).
* Dimethyl sulfone => Methanesulfonic acid. Dimethyl sulfone + 2 Reduced FMN + 2 Oxygen <=> Methanesulfonic acid + Formaldehyde + 2 FMN + 2 H2O (R10203, EC 1.14.14.35). Catalysed by dimethylsulfone monooxygenase: sfnG (HB780_04520).
* Methanesulfonic acid => Sulfite. Methanesulfonic acid + Reduced FMN + Oxygen <=> FMN + Sulfite + H2O + Formaldehyde (R10206, EC 1.14.14.34, 1.14.14.5). Catalysed by FMN reductase: msuE; alkanesulfonate monooxygenase: HB780_11400, HB780_11485, HB780_11595, HB780_12945, ssuD.

[Other genes on the map]
* HB780_05730: sulfate ABC transporter substrate-binding protein [K23163]
* cysT (HB780_05725): sulfate ABC transporter permease subunit CysT [K02046]
* cysW (HB780_05720): sulfate ABC transporter permease subunit CysW [K02047]
* HB780_05715: sulfate/molybdate ABC transporter ATP-binding protein [K02045; EC 7.3.2.3]
* tauA (HB780_20765): taurine ABC transporter substrate-binding protein [K15551]
* HB780_20775: ABC transporter permease subunit [K15552]
* HB780_20770: ATP-binding cassette domain-containing protein [K10831; EC 7.6.2.7]
* HB780_01405: ABC transporter substrate-binding protein [K15553]
* HB780_01780: ABC transporter substrate-binding protein [K15553]
* HB780_03470: ABC transporter substrate-binding protein [K15553]
* HB780_07880: ABC transporter substrate-binding protein [K15553]
* HB780_11365: ABC transporter substrate-binding protein [K15553]
* HB780_11395: ABC transporter substrate-binding protein [K15553]
* HB780_11580: aliphatic sulfonate ABC transporter substrate-binding protein [K15553]
* HB780_11600: ABC transporter substrate-binding protein [K15553]
* HB780_11680: ABC transporter substrate-binding protein [K15553]
* HB780_13075: aliphatic sulfonate ABC transporter substrate-binding protein [K15553]
* HB780_16985: aliphatic sulfonate ABC transporter substrate-binding protein [K15553]
* HB780_24550: ABC transporter substrate-binding protein [K15553]
* HB780_03480: ABC transporter permease [K15554]
* HB780_07890: ABC transporter permease [K15554]
* HB780_11360: ABC transporter permease subunit [K15554]
* HB780_11390: ABC transporter permease subunit [K15554]
* HB780_11590: ABC transporter permease subunit [K15554]
* HB780_11685: ABC transporter permease [K15554]
* HB780_13080: ABC transporter permease [K15554]
* ssuC (HB780_16975): aliphatic sulfonate ABC transporter permease SsuC [K15554]
* HB780_24540: ABC transporter permease [K15554]
* HB780_03475: ABC transporter ATP-binding protein [K15555; EC 7.6.2.14]
* HB780_07885: ABC transporter ATP-binding protein [K15555; EC 7.6.2.14]
* HB780_11355: ABC transporter ATP-binding protein [K15555; EC 7.6.2.14]
* HB780_11385: ABC transporter ATP-binding protein [K15555; EC 7.6.2.14]
* HB780_11585: ABC transporter ATP-binding protein [K15555; EC 7.6.2.14]
* HB780_11690: ABC transporter ATP-binding protein [K15555; EC 7.6.2.14]
* HB780_13085: ABC transporter ATP-binding protein [K15555; EC 7.6.2.14]
* HB780_16970: ATP-binding cassette domain-containing protein [K15555; EC 7.6.2.14]
* HB780_24545: ABC transporter ATP-binding protein [K15555; EC 7.6.2.14]

[Modules complete in this genome]
* Cysteine biosynthesis, serine => cysteine (M00021)
